Malonyl-CoA biosynthesis in Rhizobium azibense

Class: Lipid metabolism. Proteins placed by automatic annotation (unreviewed entries).

Sub-pathway: malonyl-CoA from acetyl-CoA
Step 1 of 1: biotin carboxylase (EC 6.3.4.14). Genes: EV130_108275 (A0A4R3QM70)
  N(6)-biotinyl-L-lysyl-[protein] + hydrogencarbonate + ATP = N(6)-carboxybiotinyl-L-lysyl-[protein] + ADP + phosphate + H(+) [RHEA:13501]
Step 1 of 1: acetyl-CoA carboxytransferase (EC 2.1.3.15). Genes: accA (EV130_11430, A0A4R3QG76), accD (EV130_10736, A0A4R3QTT6)
  N(6)-carboxybiotinyl-L-lysyl-[protein] + acetyl-CoA = N(6)-biotinyl-L-lysyl-[protein] + malonyl-CoA [RHEA:54728]

Not placed at a step:
Other members. Genes: EV130_101497 (A0A4R3RCA2)
